scopoletin biosynthesis

Organism: Zea mays B73
Source: MaizeGDB_E2P2_B73 E2P2 pathway table (computationally predicted pathway/genome database)

Reaction steps:
1. S-adenosyl-L-methionine + (E)-caffeoyl-CoA => H+ + feruloyl-CoA + S-adenosyl-L-homocysteine (EC 2.1.1.104; CAFFEOYL-COA-O-METHYLTRANSFERASE-RXN)
   enzyme: caffeoyl-CoA O-methyltransferase, encoded by Zm00001eb101680, Zm00001eb199470, Zm00001eb199490, Zm00001eb263020, Zm00001eb271480, Zm00001eb416160
2. feruloyl-CoA + 2-oxoglutarate + dioxygen => 6'-hydroxyferuloyl-CoA + succinate + CO2 (EC 1.14.11; RXN-12349)
   no enzyme is linked to this step in the database
3. 6'-hydroxyferuloyl-CoA => scopoletin + coenzyme A (RXN-12350; spontaneous)

Genes (6): Zm00001eb101680, Zm00001eb199470, Zm00001eb199490, Zm00001eb263020, Zm00001eb271480, Zm00001eb416160

Identifier: PWY-6792
Pathway class: Coumarins Biosynthesis
Linked pathways: (E)-caffeoyl-CoA -> phenylpropanoid biosynthesis
Evidence in the reference record: experimental
References: PMID 18547395

Summary (from the reference record of this pathway):
Scopoletin (7-hydroxy-6-methoxy coumarin) is a hydroxycoumarin. It is found in a number of plant species including Arabidopsis, cassava, sweet potato, sunflower, cotton and tobacco [PMID 19004461, 18547395]. Scopoletin is thought to be involved in plant defense responses. In tobacco, accumulation of scopoletin was shown to strongly correlate with tobacco mosaic virus-induced localized acquired resistance [PMID 12060240]. Scopoletin was indicated to have many pharmacological effects as well, such as antidepressant [PMID 20599906], anti-arthritic [PMID 21078410], anti-gastro-esophageal inflammatory [PMID 21163341], potential in ameliorate insulin resistance [PMID 20886413], and potential in treatment of hypertriglyceridemia [PMID 17786283]. In addition, it was also shown to have antitermite activity [PMID 20563628]. The biosynthesis pathway leading to scopoletin in plants is still largely unclear. Genetic and biochemical evidence in Arabidopsis supports that, in this plant, scopoletin is derived from feruloyl-CoA, not ferulate [PMID 18547395] as previously thought. A 2-oxoglutarate-dependent dioxygenase is responsible for the ortho-hydroxylation of feruloyl-CoA, an important branch point from lignin biosynthesis. Ortho-hydroxylation of the feruloyl-CoA aromatic ring is followed by trans-cis isomerization of the side chain, and subsequent lactonization to close the ring and yield scopoletin. The mechanism of the E-Z isomerization step in the biosynthesis of coumarins varies between genera or even species, for being either light-dependent photoisomerization or light-independent enzyme catalyzed isomerization [PMID 19004461]. It is not clear what mechanism is involved in the above depicted scopoletin biosynthesis pathway in Arabidopsis.
